Glycerophospholipid metabolism in Lactobacillus apis

Class: Membrane lipid metabolism. Proteins placed by automatic annotation (unreviewed entries).

Member: glycerol-3-phosphate dehydrogenase [NAD(P)(+)] (EC 1.1.1.94); glycerol-3-phosphate dehydrogenase (NAD(+)) (EC 1.1.1.8). Genes: gpsA (JF72_04500, A0A0F4LQS8)
  sn-glycerol 3-phosphate + NAD(+) = dihydroxyacetone phosphate + NADH + H(+) [RHEA:11092]
  sn-glycerol 3-phosphate + NADP(+) = dihydroxyacetone phosphate + NADPH + H(+) [RHEA:11096]
